# Protein biosynthesis > aminoacyl-tRNA synthetase activities > alanine-tRNA ligase

Organism: Lotus japonicus
Source: MapMan bin assignment (MapMan store resource 543)

Genes assigned to this bin (3):
- lotjagi3g1v0313900
- lotjagi3g1v0527600
- lotjagi1g1v0556500

Identifier: 17.2.1
Parent bin: Protein biosynthesis > aminoacyl-tRNA synthetase activities
